Target: A6I8V0
Organism: Rattus norvegicus (translated from human by orthology)
Evidence: text mining, prediction, high-throughput screens or automatic expansion of pathway diagrams; not curated as such by hand
Identifier: A6I8V0

Text-mined or predicted regulation:
Nr3c2 induces transcription of A6I8V0 [GEREDB; PMID 19275887]
Sp3 induces transcription of A6I8V0 [ExTRI; PMID 17241874]
Ssrp1 (FACT complex subunit SSRP1) induces transcription of A6I8V0 [ExTRI; PMID 22169011]
Transcription factors without a cited paper, each regulates transcription of A6I8V0: A0A8I5ZMQ8 [ENCODE-proximal, PAZAR, DoRothEA confidence D]; A6IHU9, Esr1, Fos, Foxa1, Foxp1, Gata3, Tfap2c [PAZAR, DoRothEA confidence D]; Etv4, Tfap2a [RegNetwork, TRED, DoRothEA confidence D]; Rad21 [ENCODE-proximal]